Organism: Nitrococcus mobilis Nb-231. Proteins placed by automatic annotation (unreviewed entries).

Member: UDP-glucose 4-epimerase (EC 5.1.3.2). Genes: NB231_01708 (A4BUS2)
  UDP-alpha-D-glucose = UDP-alpha-D-galactose [RHEA:22168]

Pathway: galactose metabolism (carbohydrate metabolism) in Nitrococcus mobilis Nb-231.
